L-proline degradation into L-glutamate in Arcobacter acticola

Class: Amino-acid degradation. Proteins placed by automatic annotation (unreviewed entries).

Sub-pathway: L-glutamate from L-proline
Step 2 of 2: L-glutamate gamma-semialdehyde dehydrogenase (EC 1.2.1.88). Genes: putA (AACT_2629, A0A6M8ER62)
  L-glutamate 5-semialdehyde + NAD(+) + H2O = L-glutamate + NADH + 2 H(+) [RHEA:30235]
